Organism: Cicer arietinum ICC4958
Source: Carietinum_icc4958Cyc enzyme list, placed on PMN pathways by enzyme name (computationally predicted pathway/genome database)

Steps:
1. L-phenylalanine => trans-cinnamate + ammonium (EC 4.3.1.25, 4.3.1.24)
   enzyme: phenylalanine ammonia-lyase, encoded by Ca_07708, Ca_03211, Ca_09298, Ca_09574, Ca_11730
2. trans-cinnamate + coenzyme A + ATP => (E)-cinnamoyl-CoA + AMP + diphosphate (EC 6.2.1)
   enzyme: cinnamate:CoA ligase, encoded by Ca_15329

Genes (6): Ca_07708, Ca_03211, Ca_09298, Ca_09574, Ca_11730, Ca_15329

The pathway described above is: cinnamoyl-CoA biosynthesis

Identifier: PWY-6457
Synonyms: (E)-cinnamoyl-CoA biosynthesis; trans-cinnamoyl-coenzyme A biosynthesis; cinnamoyl-CoA biosynthesis
Pathway class: Aromatic Compound Biosynthesis; Cinnamate Biosynthesis
Linked pathways: salicylate -> volatile benzenoid biosynthesis I (ester formation); benzoyl-CoA -> volatile benzenoid biosynthesis I (ester formation)
Evidence in the reference record: experimental
References: PMID 12502351, 12082112, 12511484, 19896942

Summary (from the reference record of this pathway):
General Background (E)-cinnamoyl-CoA and the closely related compound, 4-coumaroyl-CoA are important precursors to a number of compound classes, including phenylpropanoids, flavonoids, and volatile benzenoids in plants and polyketides in plants and bacteria [PMID 12502351, 19258320]. Members of these classes can play many roles, for instance as defense, signaling, pigment, and aroma compounds. About This Pathway Both (E)-cinnamoyl-CoA and 4-coumaroyl-CoA are derived from trans-cinnamate produced from L-phenylalanine by the activity of a phenylalanine ammonia lysase (PAL). Their only structural difference is the presence of a hydroxyl group in the 4-position on the benzene ring. If the hydroxyl group is added directly to trans-cinnamate, then 4-coumaroyl-CoA can be made without a (E)-cinnamoyl-CoA intermediate (see phenylpropanoid biosynthesis, initial reactions and phenylpropanoid biosynthesis). However, as shown in this pathway, trans-cinnamate can be also be a direct substrate for a CoA ligase. In some cases, the (E)-cinnamoyl-CoA generated by this enzyme may be used directly in secondary metabolic pathways (e.g. benzoate biosynthesis I (CoA-dependent, β-oxidative), pinobanksin biosynthesis), however, it may also be used to produce 4-coumaroyl-CoA through a late hydroxylation (e.g. curcuminoid biosynthesis). Although PAL has been well-characterized in plants since its initial discovery in 1961 [PMID 14458851], it wasn't until much later than an enzyme believed to be responsible for catalyzing the second step in this pathway was first identified in bacteria [PMID 12502351]. In plants, the first step in this pathway is often rate limiting, for example, in the production of flavonoids. Therefore, expression levels and activity levels of PAL are often highly regulated and changes are induced by different stresses (rev. in [PMID 17612622], ex. in [PMID 16456646]).
